One subsystem of Gut microbiome atlas model msp_0579, a genome-scale metabolic model of unclassified Lachnospiraceae (metagenomic species pangenome msp_0579): 4 reactions.
The model file names no subsystems; reactions are grouped by the subsystem or pathway that their identifiers have in BiGG, VMH, KEGG or MetaCyc, so a group may be only a fragment of its pathway.

- ATP + Pyridoxal → ADP + Pyridoxal phosphate in the cytosol. ATP:pyridoxal 5'-phosphotransferase (EC 2.7.1.35), no gene assigned.
- ATP + Pyridoxol → ADP + Pyridoxine phosphate in the cytosol. ATP:pyridoxal 5'-phosphotransferase (EC 2.7.1.35), no gene assigned.
- ATP + PM → ADP + Pyridoxamine phosphate in the cytosol. ATP:pyridoxal 5'-phosphotransferase (EC 2.7.1.35), no gene assigned.
- 2-Oxoglutarate + 4-(Phosphonooxy)-threonine ⇌ L-Glutamate + 2-Oxo-3-hydroxy-4-phosphobutanoate in the cytosol. O-Phospho-4-hydroxy-L-threonine:2-oxoglutarate aminotransferase (EC 2.6.1.52), no gene assigned.

Subsystem: Vitamin B6 metabolism